Organism: Trogon melanurus. Proteins placed by automatic annotation (unreviewed entries).

Member: aminocarboxymuconate-semialdehyde decarboxylase (EC 4.1.1.45). Genes: Acmsd (TROMEL_R13797, A0A7L0DTH1)
  (2Z,4Z)-2-amino-3-carboxymuconate 6-semialdehyde + H(+) = 2-aminomuconate 6-semialdehyde + CO2 [RHEA:16557]

Pathway: quinolate metabolism (secondary metabolite metabolism) in Trogon melanurus.
